MapMan bin: Amino acid metabolism > pyruvate group amino acid biosynthesis > pyruvate-derived amino acids
Species: Manihot esculenta
Database: MapMan bin assignment (MapMan store resource 540)
Identifier: 4.3.2
Parent bin: Amino acid metabolism > pyruvate group amino acid biosynthesis
Child terms with annotated genes: Amino acid metabolism > pyruvate group amino acid biosynthesis > pyruvate-derived amino acids > acetolactate synthase complex (8); Amino acid metabolism > pyruvate group amino acid biosynthesis > pyruvate-derived amino acids > ketol-acid reductoisomerase (3); Amino acid metabolism > pyruvate group amino acid biosynthesis > pyruvate-derived amino acids > dihydroxy-acid dehydratase (1); Amino acid metabolism > pyruvate group amino acid biosynthesis > pyruvate-derived amino acids > valine/leucine/isoleucine aminotransferase (6); Amino acid metabolism > pyruvate group amino acid biosynthesis > pyruvate-derived amino acids > leucine (7)

Amino acid metabolism > pyruvate group amino acid biosynthesis > pyruvate-derived amino acids > acetolactate synthase complex (8):
LOC110600767, LOC110604799, LOC110617115, LOC110626109, LOC110627279, manes.01g067800, manes.06g001200, manes.s098700

Amino acid metabolism > pyruvate group amino acid biosynthesis > pyruvate-derived amino acids > ketol-acid reductoisomerase (3):
- LOC110605359 (ketol-acid reductoisomerase, chloroplastic)
- LOC110603740 (ketol-acid reductoisomerase, chloroplastic)
- LOC110629306 (ketol-acid reductoisomerase, chloroplastic)

Amino acid metabolism > pyruvate group amino acid biosynthesis > pyruvate-derived amino acids > dihydroxy-acid dehydratase (1):
- manes.03g150100

Amino acid metabolism > pyruvate group amino acid biosynthesis > pyruvate-derived amino acids > valine/leucine/isoleucine aminotransferase (6):
LOC110606928, LOC110628677, LOC110614665, LOC110628991, LOC110605897, LOC110614661

Amino acid metabolism > pyruvate group amino acid biosynthesis > pyruvate-derived amino acids > leucine (7):
- LOC110602289 (3-isopropylmalate dehydratase large subunit, chloroplastic)
- LOC110611159 (3-isopropylmalate dehydratase large subunit, chloroplastic)
- LOC110611160 (3-isopropylmalate dehydratase large subunit, chloroplastic)
- LOC110618897 (F-box protein At1g10780)
- LOC110626508 (2-isopropylmalate synthase 2, chloroplastic)
- LOC110626790 (3-isopropylmalate dehydrogenase, chloroplastic)
- LOC110629216 (3-isopropylmalate dehydratase small subunit 1)
